Reck
Organism: Rattus norvegicus (translated from human by orthology)
Evidence: text mining, prediction, high-throughput screens or automatic expansion of pathway diagrams; not curated as such by hand
Identifier: A0A0G2JZ40

Text-mined or predicted regulation:
A0A8J8XG14 induces transcription of Reck [ExTRI; PMID 16951151]
A6JNM5 induces transcription of Reck [ExTRI; PMID 17443689]
Myod1 represses transcription of Reck [GEREDB; PMID 16007210]
Nr1h4 induces transcription of Reck [ExTRI; PMID 24291500]
Pax3 induces transcription of Reck [ExTRI; PMID 16377629]
Transcription factors without a cited paper, each regulates transcription of Reck: A0A8I5ZMQ8, Egr1, Foxa1, Gata2, Hnf4a, Tp53 [PAZAR, DoRothEA confidence D]; Ets1 [ARACNe-GTEx, PAZAR, DoRothEA confidence D]; Gata3 [JASPAR, PAZAR, DoRothEA confidence C]